# Human papillomavirus infection - Acinonyx jubatus (cheetah)
KEGG pathway aju05165
Organism: Acinonyx jubatus (cheetah) (Eukaryotes > Animals > Mammals > Carnivora)
Derived from the reference map by orthology, which does not show that the pathway is active here.
Class: Human Diseases > Infectious disease: viral

[Interactions and regulation (reference wiring, genes placed by orthology)]
* WNT1 group (WNT1, WNT2B, WNT2, WNT3A, WNT3, WNT4, WNT5B, WNT5A, WNT6, WNT7A, WNT7B, WNT8B, WNT8A, WNT9A, WNT9B, WNT10B, WNT10A, WNT11, WNT16) activates FZD7 group (FZD7, FZD1, FZD2, FZD3, FZD4, FZD5, FZD8, FZD6, FZD9, FZD10).
* FZD7 group activates DVL2/DVL3/DVL1.
* DVL2/DVL3/DVL1 inhibits GSK3B.
* The complex of GSK3B + AXIN1/AXIN2 + APC/APC2 inhibits CTNNB1.
* The complex of PARD6A/PARD6B/PARD6G + PRKCI/PRKCZ + CDC42/106972835 [CDC42] + PARD3 binds the complex of MAGI1 + PTEN.
* UBE3A inhibits the complex of CRB3 + PATJ + PALS1, the complex of MAGI1 + PTEN and the complex of SCRIB + DLG1/DLG2/DLG3 + LLGL1/LLGL2.
* TLR3 activates TICAM1.
* TICAM1 activates TRAF3.
* TRAF3 activates the complex of IKBKE + TBK1.
* The complex of IKBKE + TBK1 activates IRF3.
* IRF3 induces expression of IFNB1.
* UBE3A activates CTNNB1.
* CTNNB1 binds TERT.
* TERT binds TCF7/TCF7L1/TCF7L2.
* CREBBP/EP300 activates TP53.
* TADA3 activates TP53.
* VWF group (VWF, THBS1, COMP, THBS4, THBS2, THBS3, FN1, COL1A2, COL1A1, COL2A1, COL4A6, COL4A5, COL4A3, COL4A4, COL4A2, COL4A1, COL6A3, COL6A6, COL6A5, COL6A1, COL6A2, LAMA2, LAMA1, LAMA5, LAMA3, LAMA4, LAMB1, LAMB2, LAMB3, LAMB4, LAMC1, LAMC2, LAMC3, CHAD, RELN, SPP1, VTN, TNN, TNC, IBSP, 106971588 [COL6A]) activates the complex of ITGA1 group (ITGA1, ITGA2, ITGA2B, ITGA3, ITGA4, ITGA5, ITGA6, ITGA7, ITGA8, ITGA9, ITGA10, ITGA11, ITGAV) + ITGB1 group (ITGB1, ITGB3, ITGB4, ITGB5, ITGB6, ITGB7, ITGB8) + PTK2.
* TNF activates TNFRSF1A.
* FASLG activates FAS.
* FAS activates FADD.
* FADD activates CASP8.
* CASP8 activates CASP3.
* TRADD activates FADD.
* PTK2 activates PXN.
* PTEN inhibits Phosphatidylinositol-3,4,5-trisphosphate.
* Phosphatidylinositol-3,4,5-trisphosphate activates AKT3/AKT2/AKT1.
* AKT3/AKT2/AKT1 inhibits the complex of TSC1 + TSC2 and FOXO1.
* AKT3/AKT2/AKT1 inhibits BAD and GSK3B by phosphorylation.
* AKT3/AKT2/AKT1 activates IKBKG/CHUK/IKBKB and MDM2 by phosphorylation.
* AKT3/AKT2/AKT1 indirectly activates VEGFA.
* The complex of TSC1 + TSC2 inhibits RHEB.
* RHEB activates MTOR.
* MTOR activates RPS6KB2/RPS6KB1 by phosphorylation.
* MTOR inhibits EIF4EBP1 by phosphorylation.
* IKBKG/CHUK/IKBKB indirectly activates NFKB1/RELA.
* GSK3B inhibits CCND1 by phosphorylation.
* FOXO1 induces expression of CDKN1B and CDKN1A.
* CDKN1A inhibits the complex of CDK2 + CCNE2/CCNE1.
* The complex of CDK2 + CCNE2/CCNE1 activates RB1/RBL1/RBL2.
* RB1/RBL1/RBL2 dissociates from E2F1.
* E2F1 induces expression of CCNA1/CCNA2 and CCNE2/CCNE1.
* CDKN1B inhibits the complex of CDK4/CDK6 + CCND1/CCND2/CCND3 and the complex of CDK2 + CCNE2/CCNE1.
* The complex of CDK4/CDK6 + CCND1/CCND2/CCND3 activates RB1/RBL1/RBL2.
* MDM2 inhibits TP53.
* UBE3A inhibits the complex of TSC1 + TSC2 by phosphorylation.
* PPP2CB group (PPP2CB, PPP2CA, PPP2R1A, PPP2R1B, PPP2R2A, PPP2R2C, PPP2R2B, PPP2R2D, PPP2R3B, PPP2R3C, PPP2R3A, PPP2R5A, PPP2R5B, PPP2R5E, PPP2R5D, PPP2R5C) inhibits AKT3/AKT2/AKT1.
* UBE3A inhibits TP53.
* TP53 induces expression of CDKN1B and CDKN1A.
* PSMC1 activates RB1/RBL1/RBL2.
* PDGFRB activates PIK3CA group (PIK3CA, PIK3CB, PIK3CD, PIK3R2, PIK3R3, PIK3R1) and GRB2.
* PIK3CA group activates Phosphatidylinositol-3,4,5-trisphosphate.
* GRB2 activates SOS1/SOS2.
* SOS1/SOS2 activates HRAS/KRAS/NRAS.
* HRAS/KRAS/NRAS activates RAF1.
* RAF1 activates MAP2K1/MAP2K2 by phosphorylation.
* MAP2K1/MAP2K2 activates MAPK3/MAPK1 by phosphorylation.
* EGF activates EGFR.
* EGFR activates GRB2.
* EGFR induces expression of PTGS2.
* EGFR indirectly activates PIK3CA group.
* PTGS2 activates Prostaglandin E2.
* ATP6V1A group (ATP6V1A, ATP6V1B1, ATP6V1B2, ATP6V1C1, ATP6V1C2, ATP6V1D, ATP6V1E1, ATP6V1E2, ATP6V1F, ATP6V1G3, ATP6V1G1, ATP6V1G2, ATP6V1H, ATP6V0A4, TCIRG1, ATP6V0A1, ATP6V0A2, ATP6V0D1, ATP6V0D2, ATP6V0E1, ATP6V0E2, ATP6V0C, ATP6V0B, ATP6AP1, 106976229 [ATPeV1F]) inhibits EGFR.
* UBE3A inhibits NFX1.
* NFX1 represses expression of TERT.
* The complex of HDAC2/HDAC1 + CHD4 inhibits IRF1.
* IRF1 induces expression of IFNB1.
* Prostaglandin E2 activates PTGER4.
* PTGER4 activates 106969924 [GNAS]/106969942 [GNAS].
* 106969924 [GNAS]/106969942 [GNAS] indirectly activates 3',5'-Cyclic AMP.
* 3',5'-Cyclic AMP activates PRKACB/PRKACA.
* PRKACB/PRKACA activates CREB1 group (CREB1, CREB3L2, CREB3L3, CREB3L1, CREB3, CREB3L4, CREB5).
* PRKACB/PRKACA inhibits BAX by phosphorylation.
* CREB1 group induces expression of PTGER4.
* IFNB1 group (IFNB1, 106971015 [IFNA], 106971043 [IFNA], 106971134 [IFNA], 106989747 [IFNA], 128312015 [IFNA], 128312017 [IFNA], 128312193 [IFNA]) activates the complex of IFNAR1 + IFNAR2.
* The complex of IFNAR1 + IFNAR2 activates STAT2.
* The complex of IFNAR1 + IFNAR2 binds JAK1 and TYK2.
* STAT2 binds STAT1.
* STAT1 binds STAT2.
* IRF9 binds the complex of STAT1 + STAT2.
* The complex of STAT1 + STAT2 induces expression of EIF2AK2, 106965627 [MX] and ISG15.
* JAG1 activates NOTCH1 group (NOTCH1, NOTCH2, NOTCH3, NOTCH4).
* LFNG/RFNG/MFNG inhibits NOTCH1 group.
* The complex of NFX1 + PSEN1 indirectly induces expression of NOTCH1 group.
* The complex of NOTCH1 group + RBPJL/RBPJ induces expression of HES1 group (HES1, HES6, HES2, HES3, HES4, HES5) and HEY1/HEY2.

[Genes]
* WNT2B (106969623): wingless-type MMTV integration site family, member 2 [K00182]
* WNT2 (106970665): wingless-type MMTV integration site family, member 2 [K00182]
* WNT3A (106985206): wingless-type MMTV integration site family, member 3 [K00312]
* WNT3 (106988834): wingless-type MMTV integration site family, member 3 [K00312]
* WNT4 (113599491): wingless-type MMTV integration site family, member 4 [K00408]
* WNT5B (106965408): wingless-type MMTV integration site family, member 5 [K00444]
* WNT5A (106967018): wingless-type MMTV integration site family, member 5 [K00444]
* WNT6 (106970073): wingless-type MMTV integration site family, member 6 [K00445]
* WNT7A (106978815): wingless-type MMTV integration site family, member 7 [K00572]
* WNT7B (113602684): wingless-type MMTV integration site family, member 7 [K00572]
* WNT8B (106966936): wingless-type MMTV integration site family, member 8 [K00714]
* WNT8A (106968544): wingless-type MMTV integration site family, member 8 [K00714]
* PKM (128310931): pyruvate kinase PKM isoform X2 [K00873; EC 2.7.1.40]
* PIK3CA (106973880): phosphatidylinositol 4,5-bisphosphate 3-kinase catalytic subunit alpha isoform [K00922; EC 2.7.1.153]
* PIK3CB (106984265): phosphatidylinositol 4,5-bisphosphate 3-kinase catalytic subunit beta isoform isoform X1 [K00922; EC 2.7.1.153]
* PIK3CD (106984896): phosphatidylinositol 4,5-bisphosphate 3-kinase catalytic subunit delta isoform isoform X1 [K00922; EC 2.7.1.153]
* WNT9A (106985205): wingless-type MMTV integration site family, member 9 [K01064]
* WNT9B (106988831): wingless-type MMTV integration site family, member 9 [K01064]
* PTEN (106980972): phosphatidylinositol 3,4,5-trisphosphate 3-phosphatase and dual-specificity protein phosphatase PTEN isoform X4 [K01110; EC 3.1.3.16, 3.1.3.48, 3.1.3.67]
* WNT10B (106969331): wingless-type MMTV integration site family, member 10 [K01357]
* WNT10A (106970053): wingless-type MMTV integration site family, member 10 [K01357]
* WNT11 (106976446): wingless-type MMTV integration site family, member 11 [K01384]
* WNT16 (106970656): wingless-type MMTV integration site family, member 16 [K01558]
* APC (106973163): adenomatosis polyposis coli protein [K02085]
* APC2 (106983719): adenomatosis polyposis coli protein [K02085]
* CDK4 (106975871): cyclin-dependent kinase 4 isoform X1 [K02089; EC 2.7.11.22]
* CDK6 (106969949): cyclin-dependent kinase 6 [K02091; EC 2.7.11.22]
* CTNNB1 (106966666): catenin beta 1 [K02105]
* ATP6V1H (106974079): V-type H+-transporting ATPase subunit H [K02144]
* ATP6V1A (106977759): V-type proton ATPase catalytic subunit A [K02145; EC 7.1.2.2]
* ATP6V0D1 (106971657): V-type proton ATPase subunit d 1 [K02146]
* ATP6V0D2 (106977246): V-type proton ATPase subunit d 2 [K02146]
* ATP6V1B1 (106967713): V-type proton ATPase subunit B, kidney isoform [K02147]
* ATP6V1B2 (106971859): V-type proton ATPase subunit B, brain isoform [K02147]
* ATP6V1C1 (106980052): V-type H+-transporting ATPase subunit C [K02148]
* ATP6V1C2 (106989243): V-type H+-transporting ATPase subunit C [K02148]
* ATP6V1D (106971551): V-type H+-transporting ATPase subunit D [K02149]
* ATP6V1E1 (106965419): V-type H+-transporting ATPase subunit E [K02150]
* ATP6V1E2 (106977229): V-type H+-transporting ATPase subunit E [K02150]
* ATP6V1F (106973921): V-type H+-transporting ATPase subunit F [K02151]
* 106976229: V-type H+-transporting ATPase subunit F [K02151]
* ATP6V1G3 (106974286): V-type H+-transporting ATPase subunit G [K02152]
* ATP6V1G1 (106978571): V-type H+-transporting ATPase subunit G [K02152]
* ATP6V1G2 (106983969): V-type H+-transporting ATPase subunit G [K02152]
* ATP6V0E1 (106975376): V-type proton ATPase subunit e 1 [K02153]
* ATP6V0E2 (106984196): V-type proton ATPase subunit e 2 [K02153]
* ATP6V0A4 (106970427): V-type proton ATPase 116 kDa subunit a 4 isoform X2 [K02154]
* TCIRG1 (106971174): V-type proton ATPase 116 kDa subunit a 3 [K02154]
* ATP6V0A1 (106972610): V-type proton ATPase 116 kDa subunit a 1 isoform X8 [K02154]
* ATP6V0A2 (106978342): V-type proton ATPase 116 kDa subunit a 2 isoform X1 [K02154]
* ATP6V0C (106978719): V-type H+-transporting ATPase 16kDa proteolipid subunit [K02155]
* AXIN1 (106977359): axin 1 [K02157]
* BAD (106981699): Bcl-2-antagonist of cell death [K02158]
* BAX (106988699): apoptosis regulator BAX [K02159]
* CASP3 (106979326): caspase-3 isoform X3 [K02187; EC 3.4.22.56]
* CDK2 (106986916): cyclin-dependent kinase 2 isoform X1 [K02206; EC 2.7.11.22]
* FZD2 (106974284): frizzled-2 [K02235]
* FZD3 (106983024): frizzled-3 isoform X2 [K02329]
* DVL2 (106972415): segment polarity protein dishevelled [K02353]
* DVL3 (106983787): segment polarity protein dishevelled [K02353]
* DVL1 (106988759): segment polarity protein dishevelled [K02353]
* FZD4 (106967740): frizzled-4 [K02354]
* FADD (106982870): FAS-associated death domain protein [K02373]
* FZD5 (106967100): frizzled-5 [K02375]
* FZD8 (113603657): frizzled-8 [K02375]
* FZD6 (106980059): frizzled-6 [K02376]
* FZD7 (106978285): frizzled-7 [K02432]
* FZD1 (106987276): frizzled-1 [K02432]
* NFKB1 (106984704): nuclear factor NF-kappa-B p105 subunit [K02580]
* NOTCH1 (106989563): Notch 1 [K02599]
* TCF7 (106984911): transcription factor 7 [K02620]
* PIK3R2 (106969150): phosphatidylinositol 3-kinase regulatory subunit beta [K02649]
* PIK3R3 (106973297): LOW QUALITY PROTEIN: phosphatidylinositol 3-kinase regulatory subunit gamma [K02649]
* PIK3R1 (106976917): phosphatidylinositol 3-kinase regulatory subunit alpha isoform X2 [K02649]
* HRAS (106987957): GTPase HRas isoform X1 [K02833]
* FZD9 (106980711): frizzled-9 [K02842]
* FZD10 (106986936): frizzled-10 [K02842]
* PSMC1 (106989365): 26S proteasome regulatory subunit 4 [K03062]
* GSK3B (106968274): glycogen synthase kinase-3 beta isoform X2 [K03083; EC 2.7.11.26]
* SOS1 (106978987): son of sevenless [K03099]
* SOS2 (106989073): son of sevenless [K03099]
* TBPL1 (106976865): TATA box-binding protein-like 1 isoform X1 [K03120]
* TBP (106978655): TATA-box-binding protein [K03120]
* TBPL2 (106984326): TATA box-binding protein-like 2 [K03120]
* TNF (106983958): tumor necrosis factor superfamily, member 2 [K03156]
* TNFRSF1A (106965450): tumor necrosis factor receptor superfamily member 1A [K03158]
* TRADD (106971422): tumor necrosis factor receptor type 1-associated DEATH domain protein [K03171]
* TRAF3 (106975974): TNF receptor-associated factor 3 [K03174]
* WNT1 (106969330): wingless-type MMTV integration site family, member 1 [K03209]
* PPP2R1A (106973000): serine/threonine-protein phosphatase 2A regulatory subunit A [K03456]
* PPP2R1B (106984444): serine/threonine-protein phosphatase 2A regulatory subunit A [K03456]
* ATP6V0B (106970226): V-type H+-transporting ATPase 21kDa proteolipid subunit [K03661]
* ATP6AP1 (106987321): V-type H+-transporting ATPase S1 subunit [K03662]
* VWF (106965451): von Willebrand factor [K03900]
* PARD3 (106967346): partitioning defective protein 3 [K04237]
* PTGER4 (106970912): prostaglandin E2 receptor EP4 subtype [K04261]
* PRKACB (106973352): cAMP-dependent protein kinase catalytic subunit beta isoform X1 [K04345; EC 2.7.11.11]
* PRKACA (106985791): cAMP-dependent protein kinase catalytic subunit alpha isoform X1 [K04345; EC 2.7.11.11]
* PPP2R2A (106966536): serine/threonine-protein phosphatase 2A regulatory subunit B [K04354]
* PPP2R2C (106982733): serine/threonine-protein phosphatase 2A regulatory subunit B [K04354]
* PPP2R2B (106984955): serine/threonine-protein phosphatase 2A regulatory subunit B [K04354]
* PPP2R2D (106985785): serine/threonine-protein phosphatase 2A regulatory subunit B [K04354]
* EGF (106983657): epidermal growth factor [K04357]
* EGFR (106976977): epidermal growth factor receptor isoform X1 [K04361; EC 2.7.10.1]
* GRB2 (106987795): growth factor receptor-bound protein 2 isoform X1 [K04364]
* RAF1 (106977129): RAF proto-oncogene serine/threonine-protein kinase isoform X1 [K04366; EC 2.7.11.1]
* MAP2K1 (106980282): dual specificity mitogen-activated protein kinase kinase 1 isoform X2 [K04368; EC 2.7.12.2]
* MAP2K2 (106975474): dual specificity mitogen-activated protein kinase kinase 2 [K04369; EC 2.7.12.2]
* MAPK3 (106969232): mitogen-activated protein kinase 3 isoform X2 [K04371; EC 2.7.11.24]
* MAPK1 (106990008): mitogen-activated protein kinase 1 [K04371; EC 2.7.11.24]
* PPP2CB (106966583): serine/threonine-protein phosphatase 2A catalytic subunit beta isoform isoform X1 [K04382; EC 3.1.3.16]
* PPP2CA (106984892): serine/threonine-protein phosphatase 2A catalytic subunit alpha isoform isoform X1 [K04382; EC 3.1.3.16]
* AXIN2 (106975307): axin 2 [K04385]
* FASLG (106979842): tumor necrosis factor ligand superfamily member 6 [K04389]
* FAS (106980953): tumor necrosis factor receptor superfamily member 6 [K04390]
* 106972835: cell division control protein 42 homolog [K04393]
* CDC42 (106977652): cell division control protein 42 homolog isoform X1 [K04393]
* CASP8 (106987995): caspase-8 [K04398; EC 3.4.22.61]
* TP53 (106972437): tumor protein p53 [K04451]
* AKT3 (106975558): RAC-gamma serine/threonine-protein kinase isoform X2 [K04456; EC 2.7.11.1]
* AKT2 (106979622): RAC-beta serine/threonine-protein kinase isoform X1 [K04456; EC 2.7.11.1]
* AKT1 (106985046): RAC-alpha serine/threonine-protein kinase [K04456; EC 2.7.11.1]
* CHUK (106966935): inhibitor of nuclear factor kappa-B kinase subunit alpha isoform X1 [K04467; EC 2.7.11.10]
* TCF7L1 (106978197): transcription factor 7-like 1 [K04490]
* TCF7L2 (106974119): transcription factor 7-like 2 [K04491]
* CREBBP (106978741): CREB-binding protein isoform X1 [K04498; EC 2.3.1.48]
* EP300 (106979918): histone acetyltransferase p300 [K04498; EC 2.3.1.48]
* CCND1 (106971167): G1/S-specific cyclin-D1 [K04503]
* PSEN1 (106974447): presenilin-1 isoform X1 [K04505; EC 3.4.23.-]
* 106969924: neuroendocrine secretory protein 55 [K04632]
* 106969942: guanine nucleotide-binding protein G(s) subunit alpha isoform X1 [K04632]
* COMP (106969137): cartilage oligomeric matrix protein [K04659]
* THBS4 (106972141): thrombospondin-4 [K04659]
* THBS2 (106978641): thrombospondin-2 [K04659]
* THBS3 (106981523): thrombospondin-3 isoform X1 [K04659]
* RBL1 (106979285): retinoblastoma-like protein 1 isoform X1 [K04681]
* RPS6KB2 (106971103): ribosomal protein S6 kinase beta-2 [K04688; EC 2.7.11.1]
* RPS6KB1 (106972702): ribosomal protein S6 kinase beta-1 isoform X2 [K04688; EC 2.7.11.1]
* IRF9 (106987855): interferon regulatory factor 9 [K04693]
* ATM (106983963): serine-protein kinase ATM isoform X1 [K04728; EC 2.7.11.1]
* RELA (106971136): transcription factor p65 [K04735]
* PDGFRB (106985388): platelet-derived growth factor receptor beta isoform X1 [K05089; EC 2.7.10.1]
* IFNAR1 (106966457): interferon receptor 1 [K05130]
* IFNAR2 (106966459): interferon receptor 2 [K05131]
* TLR3 (106982233): toll-like receptor 3 [K05401]
* TBK1 (106981360): serine/threonine-protein kinase TBK1 isoform X1 [K05410; EC 2.7.11.10]
* IRF3 (106983140): interferon regulatory factor 3 isoform X3 [K05411]
* 106971015: interferon alpha [K05414]
* 106971043: interferon alpha [K05414]
* 106971134: interferon alpha [K05414]
* 106989747: interferon alpha [K05414]
* 128312015: interferon alpha [K05414]
* 128312017: interferon alpha [K05414]
* 128312193: interferon alpha [K05414]
* IFNB1 (106971145): interferon beta [K05415]
* VEGFA (106974016): vascular endothelial growth factor A [K05448]
* MAGI1 (106968847): atrophin-1 interacting protein 3 (BAI1-associated protein 1) [K05631]
* LAMC1 (106966784): laminin, gamma 1 [K05635]
* LAMB1 (106980652): laminin, beta 1 [K05636]
* LAMA2 (106975487): laminin, alpha 1/2 [K05637]
* LAMA1 (106984540): laminin, alpha 1/2 [K05637]
* FN1 (106970125): fibronectin isoform X1 [K05717]
* ITGB1 (106967340): integrin beta-1 isoform X1 [K05719]
* PTK2 (106984404): focal adhesion kinase 1 isoform X6 [K05725; EC 2.7.10.2]
* PXN (106971693): paxillin [K05760]
* TICAM1 (113596324): toll-like receptor adapter molecule 1 [K05842]
* CREB1 (106967098): cyclic AMP-responsive element-binding protein 1 isoform X3 [K05870]
* LFNG (106984500): beta-1,3-N-acetylglucosaminyltransferase lunatic fringe isoform X1 [K05948; EC 2.4.1.222]
* RFNG (106986348): beta-1,3-N-acetylglucosaminyltransferase radical fringe isoform X2 [K05948; EC 2.4.1.222]
* MFNG (113602730): beta-1,3-N-acetylglucosaminyltransferase manic fringe [K05948; EC 2.4.1.222]
* JAG1 (106983335): protein jagged-1 [K06052]
* RBPJL (106968999): recombining binding protein suppressor of hairless-like protein isoform X1 [K06053]
* RBPJ (106975118): recombining binding protein suppressor of hairless isoform X2 [K06053]
* HES1 (106976345): hairy and enhancer of split 1 [K06054]
* HES5 (113599588): hairy and enhancer of split 5 [K06055]
* HDAC2 (106968918): histone deacetylase 2 isoform X1 [K06067; EC 3.5.1.98]
* HDAC1 (106982428): histone deacetylase 1 isoform X1 [K06067; EC 3.5.1.98]
* PRKCI (106990045): protein kinase C iota type isoform X1 [K06069; EC 2.7.11.13]
* CRB3 (113596366): crumbs 3 [K06090]
* PALS1 (106971550): protein PALS1 isoform X1 [K06091]
* PATJ (106975051): InaD-like protein [K06092]
* PARD6A (106972329): partitioning defective protein 6 [K06093]
* PARD6B (106980381): partitioning defective protein 6 [K06093]
* PARD6G (113602329): partitioning defective protein 6 [K06093]
* LLGL1 (106981393): lethal(2) giant larvae protein homolog 1 isoform X1 [K06094]
* LLGL2 (106987744): LLGL scribble cell polarity complex component 2 isoform X1 [K06094]
* COL1A2 (106969999): collagen type I alpha [K06236]
* COL1A1 (106985166): collagen type I alpha [K06236]
* COL4A6 (106967336): collagen alpha-6(IV) chain isoform X1 [K06237]
* COL4A5 (106967337): collagen alpha-5(IV) chain isoform X1 [K06237]
* COL4A3 (106972295): collagen alpha-3(IV) chain isoform X3 [K06237]
* COL4A4 (106972327): collagen alpha-4(IV) chain isoform X1 [K06237]
* COL4A2 (106986354): collagen alpha-2(IV) chain [K06237]
* COL4A1 (106986355): collagen alpha-1(IV) chain isoform X2 [K06237]
* COL6A3 (106968414): collagen alpha-3(VI) chain isoform X1 [K06238]
* COL6A6 (106971585): collagen alpha-6(VI) chain [K06238]
* COL6A5 (106971586): collagen alpha-5(VI) chain [K06238]
* 106971588: collagen alpha-4(VI) chain-like isoform X1 [K06238]
* COL6A1 (106987515): collagen alpha-1(VI) chain [K06238]
* COL6A2 (106987516): collagen alpha-2(VI) chain isoform X1 [K06238]
* LAMA5 (106969907): laminin subunit alpha-5 [K06240]
* LAMA3 (106978465): laminin subunit alpha-3 isoform X3 [K06240]
* LAMA4 (106968914): laminin, alpha 4 [K06241]
* LAMB2 (106979235): laminin, beta 2 [K06243]
* LAMB3 (106981781): laminin, beta 3 [K06244]
* LAMB4 (106980651): laminin, beta 4 [K06245]
* LAMC2 (106975912): laminin, gamma 2 [K06246]
* LAMC3 (106985338): laminin, gamma 3 [K06247]
* CHAD (106985152): chondroadherin [K06248]
* RELN (106972717): reelin [K06249; EC 3.4.21.-]
* SPP1 (106976213): osteopontin isoform X1 [K06250]
* VTN (106983254): vitronectin [K06251]
* TNN (106968316): tenascin-N isoform X1 [K06252]
* TNC (106978587): tenascin isoform X1 [K06252]
* IBSP (106970767): integrin binding sialoprotein [K06253]
* ITGA2B (106974321): integrin alpha-IIb [K06476]
* ITGA1 (106976294): integrin alpha-1 isoform X2 [K06480]
* ITGA2 (106976293): integrin alpha-2 isoform X1 [K06481]
* ITGA3 (106985164): integrin alpha-3 isoform X1 [K06482]
* ITGA4 (106988793): integrin alpha-4 [K06483]
* ITGA5 (106989320): integrin alpha-5 [K06484]
* ITGA6 (106987915): integrin alpha-6 isoform X1 [K06485]
* ITGAV (106976526): integrin alpha-V [K06487]
* ITGB3 (106988847): integrin beta-3 [K06493]
* ITGB4 (106987780): integrin beta-4 isoform X1 [K06525]
* ITGA7 (106986862): integrin alpha-7 isoform X1 [K06583]
* ITGA8 (106970995): integrin alpha-8 [K06584]
* ITGA9 (106966687): integrin alpha-9 isoform X1 [K06585]
* ITGA10 (106986064): integrin alpha-10 isoform X1 [K06586]
* ITGA11 (106980726): integrin alpha-11 isoform X1 [K06587]
* ITGB5 (106984073): integrin beta-5 [K06588]
* ITGB6 (106984682): integrin beta-6 isoform X1 [K06589]
* ITGB7 (106986437): integrin beta-7 [K06590]
* ITGB8 (106982217): integrin beta-8 [K06591]
* RB1 (106971960): retinoblastoma-associated protein isoform X1 [K06618]
* CDKN1B (106965649): cyclin-dependent kinase inhibitor 1B [K06624]
* CDKN1A (106972797): cyclin-dependent kinase inhibitor 1 [K06625]
* CCNE2 (106974883): G1/S-specific cyclin-E2 [K06626]
* CCNE1 (106975766): G1/S-specific cyclin-E1 isoform X1 [K06626]
* CCNA1 (106973846): cyclin-A1 isoform X1 [K06627]
* CCNA2 (106977098): cyclin-A2 [K06627]
* ATR (106982261): LOW QUALITY PROTEIN: serine/threonine-protein kinase ATR [K06640; EC 2.7.11.1]
* MDM2 (106966348): E3 ubiquitin-protein ligase Mdm2 isoform X3 [K06643; EC 2.3.2.27]
* 106966627: class I histocompatibility antigen, Gogo-B*0101 alpha chain-like isoform X1 [K06751]
* 106966636: LOW QUALITY PROTEIN: DLA class I histocompatibility antigen, A9/A9 alpha chain-like [K06751]
* 106969978: H-2 class I histocompatibility antigen, Q10 alpha chain-like isoform X1 [K06751]
* 106975945: class I histocompatibility antigen, Gogo-B*0103 alpha chain [K06751]
* 106975947: HLA class I histocompatibility antigen, alpha chain G-like isoform X1 [K06751]
* 106984453: class I histocompatibility antigen, Gogo-B*0103 alpha chain isoform X1 [K06751]
* 128310960: DLA class I histocompatibility antigen, A9/A9 alpha chain-like isoform X1 [K06751]
* FOXO1 (106972644): forkhead box protein O1 [K07201]
* MTOR (106984907): serine/threonine-protein kinase mTOR isoform X2 [K07203; EC 2.7.11.1]
* EIF4EBP1 (106978406): eukaryotic translation initiation factor 4E binding protein 1 [K07205]
* TSC1 (106985348): tuberous sclerosis 1 [K07206]
* TSC2 (106982748): tuberous sclerosis 2 [K07207]
* RHEB (106969555): Ras homolog enriched in brain [K07208]
* IKBKB (106990012): inhibitor of nuclear factor kappa-B kinase subunit beta isoform X1 [K07209; EC 2.7.11.10]
* IKBKG (106988817): inhibitor of nuclear factor kappa-B kinase subunit gamma [K07210]
* IKBKE (106972924): inhibitor of nuclear factor kappa-B kinase subunit epsilon isoform X1 [K07211; EC 2.7.11.10]
* KRAS (106968778): GTPase KRas isoform X1 [K07827]
* NRAS (106969596): GTPase NRas [K07828]
* CSNK1A1 (106985401): casein kinase I isoform X1 [K08957; EC 2.7.11.1]
* CREB5 (106987665): cyclic AMP-responsive element-binding protein 5 isoform X6 [K09047]
* CREB3L2 (106970423): cyclic AMP-responsive element-binding protein 3-like protein 2 isoform X1 [K09048]
* CREB3L3 (106975473): cyclic AMP-responsive element-binding protein 3-like protein 3 isoform X1 [K09048]
* CREB3L1 (106978069): cyclic AMP-responsive element-binding protein 3-like protein 1 [K09048]
* CREB3 (106981255): cyclic AMP-responsive element-binding protein 3 [K09048]
* CREB3L4 (106987262): cyclic AMP-responsive element-binding protein 3-like protein 4 isoform X1 [K09048]
* HES6 (106967110): transcription cofactor HES-6 isoform X1 [K09087]
* HES2 (113599569): transcription factor HES-2 [K09087]
* HES3 (106982169): hairy and enhancer of split 3 [K09088]
* HES4 (113599609): hairy and enhancer of split 4 [K09089]
* HEY1 (106970871): hairy/enhancer-of-split related with YRPW motif protein 1 isoform X1 [K09091]
* HEY2 (106986140): hairy/enhancer-of-split related with YRPW motif protein 2 isoform X1 [K09091]
* IRF1 (106970712): interferon regulatory factor 1 [K09444]
* CCND2 (106965383): G1/S-specific cyclin-D2 [K10151]
* CCND3 (106974052): G1/S-specific cyclin-D3 [K10152]
* TUBG1 (106972569): tubulin gamma-1 chain [K10389]
* 106972571: tubulin gamma-2 chain [K10389]
* UBE3A (106967793): ubiquitin-protein ligase E3A isoform X2 [K10587; EC 2.3.2.26]
* UBR4 (106983377): E3 ubiquitin-protein ligase UBR4 isoform X1 [K10691; EC 2.3.2.27]
* TERT (106985112): telomerase reverse transcriptase isoform X9 [K11126; EC 2.7.7.49]
* JAK1 (106983739): tyrosine-protein kinase JAK1 [K11217; EC 2.7.10.2]
* TYK2 (106980310): non-receptor tyrosine-protein kinase TYK2 [K11219; EC 2.7.10.2]
* STAT1 (106979712): signal transducer and activator of transcription 1 [K11220]
* STAT2 (106986878): signal transducer and activator of transcription 2 [K11221]
* TADA3 (106972357): transcriptional adapter 3 isoform X1 [K11315]
* PPP2R3B (106982041): serine/threonine-protein phosphatase 2A regulatory subunit B'' subunit beta isoform X1 [K11583]
* PPP2R3C (106987100): serine/threonine-protein phosphatase 2A regulatory subunit B'' subunit gamma isoform X1 [K11583]
* PPP2R3A (106987475): serine/threonine-protein phosphatase 2A regulatory subunit B'' subunit alpha isoform X4 [K11583]
* PPP2R5A (106966766): serine/threonine-protein phosphatase 2A 56 kDa regulatory subunit alpha isoform isoform X1 [K11584]
* PPP2R5B (106971234): serine/threonine-protein phosphatase 2A 56 kDa regulatory subunit beta isoform isoform X2 [K11584]
* PPP2R5E (106971318): serine/threonine-protein phosphatase 2A 56 kDa regulatory subunit epsilon isoform isoform X1 [K11584]
* PPP2R5D (106974042): serine/threonine-protein phosphatase 2A 56 kDa regulatory subunit delta isoform isoform X1 [K11584]
* PPP2R5C (106975965): serine/threonine-protein phosphatase 2A 56 kDa regulatory subunit gamma isoform isoform X4 [K11584]
* CHD4 (106965445): chromodomain-helicase-DNA-binding protein 4 isoform X1 [K11643; EC 5.6.2.-]
* PTGS2 (106967086): prostaglandin G/H synthase 2 [K11987; EC 1.14.99.1]
* DLG2 (106976992): discs large protein 2 [K12075]
* DLG1 (106976354): disks large protein 1 [K12076]
* ISG15 (106988777): ubiquitin-like protein ISG15 [K12159]
* NFX1 (106975966): transcriptional repressor NF-X1 isoform X1 [K12236]
* NHERF1 (106987729): sodium/hydrogen exchange regulatory cofactor NHE-RF1 [K13365]
* BCAP31 (106989727): B-cell receptor-associated protein 31 [K14009]
* BAK1 (106976101): Bcl-2 homologous antagonist/killer [K14021]
* 106965627: interferon-induced GTP-binding protein Mx [K14754]
* SCRIB (106988832): protein scribble [K16175]
* EIF2AK2 (106978970): interferon-induced, double-stranded RNA-activated protein kinase isoform X1 [K16195; EC 2.7.11.1]
* RBL2 (106984720): retinoblastoma-like protein 2 isoform X1 [K16332]
* THBS1 (106979757): thrombospondin-1 [K16857]
* E2F1 (106974609): transcription factor E2F1 isoform X2 [K17454]
* PRKCZ (106984642): protein kinase C zeta type isoform X1 [K18952; EC 2.7.11.13]
* COL2A1 (106969351): collagen type II alpha [K19719]
* NOTCH2 (106978507): Notch 2 [K20994]
* NOTCH3 (106982902): neurogenic locus notch homolog protein 3 [K20995]
* NOTCH4 (106983489): Notch 4 [K20996]
* DLG3 (106982389): discs large protein 3 [K21098]
